Propanoate degradation in Candidatus Enterovibrio altilux

Class: Organic acid metabolism. Proteins placed by automatic annotation (unreviewed entries).

Member: aconitate hydratase (EC 4.2.1.3); 2-methylisocitrate dehydratase (EC 4.2.1.99). Genes: BTN50_2110 (A0A291BBX0)
  citrate = D-threo-isocitrate [RHEA:10336]
  (2S,3R)-3-hydroxybutane-1,2,3-tricarboxylate = 2-methyl-cis-aconitate + H2O [RHEA:17941]
